Oxidative phosphorylation in Chelatococcus caeni

Class: Energy metabolism. Proteins placed by automatic annotation (unreviewed entries).

Member: cytochrome-c oxidase (EC 7.1.1.9). Genes: GGR16_000285 (A0A840BV85), GGR16_001472 (A0A840C0F9), GGR16_004891 (A0A840C1U7), GGR16_004461 (A0A840C2K8), GGR16_003729 (A0A840C3T5)
  4 Fe(II)-[cytochrome c] + O2 + 8 H(+)(in) = 4 Fe(III)-[cytochrome c] + 2 H2O + 4 H(+)(out) [RHEA:11436]
Other members. Genes: GGR16_005239 (A0A840C3C0), GGR16_004464 (A0A840C3J4)
